NAD(+) biosynthesis in Gracilimonas mengyeensis

Class: Cofactor biosynthesis. Proteins placed by automatic annotation (unreviewed entries).

Sub-pathway: iminoaspartate from L-aspartate (oxidase route)
Step 1 of 1: L-aspartate oxidase (EC 1.4.3.16). Genes: SAMN06265219_101461 (A0A521AZ20)
  L-aspartate + O2 = iminosuccinate + H2O2 [RHEA:25876]

Sub-pathway: nicotinate D-ribonucleotide from nicotinate
Step 1 of 1: nicotinate phosphoribosyltransferase (EC 6.3.4.21). Genes: SAMN06265219_11457 (A0A521EZ53)
  5-phospho-alpha-D-ribose 1-diphosphate + nicotinate + ATP + H2O = nicotinate beta-D-ribonucleotide + ADP + phosphate + diphosphate [RHEA:36163]

Sub-pathway: quinolinate from iminoaspartate
Step 1 of 1: quinolinate synthase (EC 2.5.1.72). Genes: nadA (SAMN06265219_10779, A0A521D3E7), nadA (SAMN06265219_10731, A0A521D3N9), nadA (SAMN06265219_1251, A0A521FMZ6)
  iminosuccinate + dihydroxyacetone phosphate = quinolinate + phosphate + 2 H2O + H(+) [RHEA:25888]

Sub-pathway: nicotinate D-ribonucleotide from quinolinate
Step 1 of 1: nicotinate-nucleotide diphosphorylase (carboxylating) (EC 2.4.2.19). Genes: SAMN06265219_106184 (A0A521CWV2)
  nicotinate beta-D-ribonucleotide + CO2 + diphosphate = quinolinate + 5-phospho-alpha-D-ribose 1-diphosphate + 2 H(+) [RHEA:12733]

Sub-pathway: deamido-NAD(+) from nicotinate D-ribonucleotide
Step 1 of 1: nicotinate-nucleotide adenylyltransferase (EC 2.7.7.18). Genes: nadD (SAMN06265219_101290, A0A521AP66)
  nicotinate beta-D-ribonucleotide + ATP + H(+) = deamido-NAD(+) + diphosphate [RHEA:22860]

Sub-pathway: NAD(+) from deamido-NAD(+) (L-Gln route)
Step 1 of 1: NAD(+) synthase (glutamine-hydrolyzing) (EC 6.3.5.1). Genes: nadE (SAMN06265219_11347, A0A521EQB6)
  deamido-NAD(+) + L-glutamine + ATP + H2O = L-glutamate + AMP + diphosphate + NAD(+) + H(+) [RHEA:24384]
